MapMan bin: Cytoskeleton organisation > microfilament network > actin polymerisation > profilin actin nucleation protein
Species: Coffea canephora
Database: MapMan bin assignment (PLAZA 5.0)
Identifier: 20.2.2.3
Parent bin: Cytoskeleton organisation > microfilament network > actin polymerisation

Genes assigned to this bin (3):
- Cc06_g10650
- Cc06_g10670
- Cc08_g09980
